Pathway: Methane metabolism - Porphyrobacter sp. LM 6
KEGG pathway porl00680
Organism: Porphyrobacter sp. LM 6 (Prokaryotes > Bacteria > Alphaproteobacteria > Porphyrobacter)
Genes are placed on KEGG's reference pathway by orthology. The organism may not use every step.
Class: Metabolism > Energy metabolism

Methane is metabolized principally by methanotrophs and methanogens in the global carbon cycle. Methanotrophs consume methane as the only source of carbon, while methanogens produce methane as a metabolic byproduct. Methylotrophs, which are microorganisms that can obtain energy for growth by oxidizing one-carbon compounds, such as methanol and methane, are situated between methanotrophs and methanogens. Methanogens can obtain energy for growth by converting a limited number of substrates to methane under anaerobic conditions. Three types of methanogenic pathways are known: CO2 to methane, methanol to methane, and acetate to methane. Methanogens use 2-mercaptoethanesulfonate (CoM; coenzyme M) as the terminal methyl carrier in methanogenesis and have four enzymes for CoM biosynthesis. Coenzyme B-Coenzyme M heterodisulfide reductase (Hdr), requiring for the final reaction steps of methanogenic pathway, is divided into two types: cytoplasmic HdrABC in most methanogens and membrane-bound HdrED in Methanosarcina species. In methanotrophs and methyltrophs methane is oxidized to form formaldehyde, which is at the diverging point for further oxidation to CO2 for energy source and assimilation for biosynthesis. There are three pathways that convert formaldehyde to C2 or C3 compounds: serine pathway, ribulose monophosphate pathway, and xylulose monophosphate pathway. The first two pathways are found in prokaryotes and the third is found in yeast. As a special case of methylotrophs, various amines can be used as carbon sources in trimethylamine metabolism.

Serine biosynthesis, glycerate-3P => serine (module M00020, complete in this genome)
1. 3-Phospho-D-glycerate => 3-Phosphonooxypyruvate. 3-Phospho-D-glycerate + NAD+ <=> 3-Phosphonooxypyruvate + NADH + H+ (R01513, EC 1.1.1.95). Catalysed by D-3-phosphoglycerate dehydrogenase / 2-oxoglutarate reductase: BG023_111328.
2. 3-Phosphonooxypyruvate => O-Phospho-L-serine. O-Phospho-L-serine + 2-Oxoglutarate <=> 3-Phosphonooxypyruvate + L-Glutamate (R04173, EC 2.6.1.52). Catalysed by phosphoserine aminotransferase: BG023_111327.
3. O-Phospho-L-serine => L-Serine. O-Phospho-L-serine + H2O <=> L-Serine + Orthophosphate (R00582, EC 3.1.3.3). Catalysed by phosphoserine phosphatase: BG023_111827.

Further reactions
Glycine => L-Serine. 5,10-Methylenetetrahydrofolate + Glycine + H2O <=> Tetrahydrofolate + L-Serine (R00945, EC 2.1.2.1). Catalysed by glycine hydroxymethyltransferase: BG023_111851.
2-Phospho-D-glycerate <=> Phosphoenolpyruvate. 2-Phospho-D-glycerate <=> Phosphoenolpyruvate + H2O (R00658, EC 4.2.1.11). Catalysed by enolase 1/2/3: BG023_111869.
Phosphoenolpyruvate => Oxaloacetate. Orthophosphate + Oxaloacetate <=> H2O + Phosphoenolpyruvate + CO2 (R00345, EC 4.1.1.31). Catalysed by phosphoenolpyruvate carboxylase: BG023_111194.
Oxaloacetate => (S)-Malate. (S)-Malate + NAD+ <=> Oxaloacetate + NADH + H+ (R00342, EC 1.1.1.37). Catalysed by malate dehydrogenase: BG023_112265.
Acetate <=> Acetyl-CoA. ATP + Acetate + CoA <=> AMP + Diphosphate + Acetyl-CoA (R00235, EC 6.2.1.1). Catalysed by acetyl-CoA synthetase: BG023_111211.
(2R)-3-Sulfolactate => 3-Sulfopyruvate. (2R)-3-Sulfolactate + NAD+ <=> 3-Sulfopyruvate + NADH + H+ (R07136, EC 1.1.1.37). Catalysed by malate dehydrogenase: BG023_112265.
Glycerone phosphate <=> D-Fructose 1,6-bisphosphate. D-Fructose 1,6-bisphosphate <=> Glycerone phosphate + D-Glyceraldehyde 3-phosphate (R01068, EC 4.1.2.13). Catalysed by fructose-bisphosphate aldolase, class I: BG023_111781.
D-Fructose 1,6-bisphosphate => D-Fructose 6-phosphate. D-Fructose 1,6-bisphosphate + H2O <=> D-Fructose 6-phosphate + Orthophosphate (R00762, EC 3.1.3.11). Catalysed by fructose-1,6-bisphosphatase II / sedoheptulose-1,7-bisphosphatase: BG023_11209.
L-Serine => 5,10-Methylenetetrahydromethanopterin. L-Serine + 5,6,7,8-Tetrahydromethanopterin <=> 5,10-Methylenetetrahydromethanopterin + Glycine + H2O (R09099, EC 2.1.2.1). Catalysed by glycine hydroxymethyltransferase: BG023_111851.
2-Phospho-D-glycerate <=> 3-Phospho-D-glycerate (R01518, EC 5.4.2.11). Catalysed by 2,3-bisphosphoglycerate-dependent phosphoglycerate mutase: BG023_11527.
S-(Hydroxymethyl)glutathione => S-Formylglutathione. S-(Hydroxymethyl)glutathione + NAD+ <=> S-Formylglutathione + NADH + H+ (R06983, EC 1.1.1.284). Catalysed by S-(hydroxymethyl)glutathione dehydrogenase / alcohol dehydrogenase: BG023_11693, BG023_11956.

Compounds on the reference map, across all species
CO2; Pyruvate; Acetyl-CoA; Acetate; Oxaloacetate; Glycine; Glyoxylate; Formate; L-Serine; Formaldehyde; Phosphoenolpyruvate; L-Tyrosine; D-Fructose 6-phosphate; Tetrahydrofolate; Glycerone phosphate; D-Glyceraldehyde 3-phosphate; Methanol; 5,10-Methylenetetrahydrofolate; (S)-Malate; Hydroxypyruvate; Glycerone; 3-Phospho-D-glycerate; D-Ribulose 5-phosphate; Methylamine; Acetyl phosphate; D-Xylulose 5-phosphate; CO; D-Glycerate; 2-Oxoadipate; D-Fructose 1,6-bisphosphate; Tyramine; Dimethylamine; Trimethylamine; Sulfoacetaldehyde; 2-Phospho-D-glycerate; Methanofuran; Coenzyme F420; Formylmethanofuran; O-Phospho-L-serine; S-Formylglutathione; N-Methyl-L-glutamate; Reduced coenzyme F420; Trimethylamine N-oxide; 5,6,7,8-Tetrahydromethanopterin; 5-Formyl-5,6,7,8-tetrahydromethanopterin; Methane; 3-Phosphonooxypyruvate; Coenzyme M; 2-(Methylthio)ethanesulfonate; 5,10-Methenyltetrahydromethanopterin; L-Malyl-CoA; 5,10-Methylenetetrahydromethanopterin; 5-Methyl-5,6,7,8-tetrahydromethanopterin; Coenzyme B; 5-Amino-6-(1-D-ribitylamino)uracil; Coenzyme M 7-mercaptoheptanoylthreonine-phosphate heterodisulfide; 3-Sulfopyruvate; D-arabino-Hex-3-ulose 6-phosphate; (2R)-O-Phospho-3-sulfolactate; (2R)-3-Sulfolactate; S-(Hydroxymethyl)glutathione; (R)-(Homo)2-citrate; 2-Oxopimelate; 2-Oxosuberate; 7-Oxoheptanoic acid; 7-Mercaptoheptanoic acid; 7-Mercaptoheptanoylthreonine; (-)-threo-Iso(homo)2-citrate; (R)-(Homo)3-citrate; (-)-threo-Iso(homo)3-citrate; 5-Methyl-H4SPT; Tetrahydrosarcinapterin; Coenzyme F420-3; Coenzyme F420-1; Coenzyme F420-0; 7,8-Didemethyl-8-hydroxy-5-deazariboflavin; (2S)-Lactyl-2-diphospho-5'-guanosine; (2S)-2-Phospholactate; cis-(Homo)2-aconitate; cis-(Homo)3-aconitate; gamma-Glutamyltyramine; (5-Formylfuran-3-yl)methyl phosphate; [5-(Aminomethyl)furan-3-yl]methyl phosphate; [5-(Aminomethyl)furan-3-yl]methyl diphosphate; (4-{4-[2-(gamma-L-Glutamylamino)ethyl]phenoxymethyl}furan-2-yl)methanamine; 5-Amino-5-(4-hydroxybenzyl)-6-(D-ribitylimino)-5,6-dihydrouracil; Dehydro coenzyme F420-0; Enolpyruvoyl-2-diphospho-5'-guanosine

Modules complete in this genome
Serine biosynthesis, glycerate-3P => serine (M00020)

Related pathways
Glycolysis / Gluconeogenesis; Pentose phosphate pathway; Glycine, serine and threonine metabolism; Lysine biosynthesis; Glyoxylate and dicarboxylate metabolism; Other carbon fixation pathways; Riboflavin metabolism; Folate biosynthesis; Nitrogen metabolism; Sulfur metabolism
